A KEGG organism pathway
Organism: Lachnoclostridium phytofermentans (Prokaryotes > Bacteria > Clostridia > Lachnoclostridium)
Derived from the reference map by orthology, which does not show that the pathway is active here.

Genes:
Cphy_2601: 5-formyltetrahydrofolate cyclo-ligase [K01934; EC 6.3.3.2]
Cphy_3274: Glycine hydroxymethyltransferase [K00600; EC 2.1.2.1]
Cphy_3258: homocysteine S-methyltransferase [K00548; EC 2.1.1.13]

The pathway described above: Folate transport and metabolism - Lachnoclostridium phytofermentans
KEGG pathway cpy04981
Class: Organismal Systems > Digestive system
